# Methane metabolism - Stenotrophomonas forensis
KEGG pathway sfoe00680
Organism: Stenotrophomonas forensis (Prokaryotes > Bacteria > other Gammaproteobacteria > Stenotrophomonas)
Genes are placed on KEGG's reference pathway by orthology. The organism may not use every step.
Only part of this genome's gene assignments is listed here.
Class: Metabolism > Energy metabolism

Serine biosynthesis, glycerate-3P => serine (module M00020, partly present)
(1) 3-Phospho-D-glycerate => 3-Phosphonooxypyruvate. 3-Phospho-D-glycerate + NAD+ <=> 3-Phosphonooxypyruvate + NADH + H+ (R01513, EC 1.1.1.95). Catalysed by D-3-phosphoglycerate dehydrogenase / 2-oxoglutarate reductase: serA (K5L94_10565).
(2) 3-Phosphonooxypyruvate => O-Phospho-L-serine. O-Phospho-L-serine + 2-Oxoglutarate <=> 3-Phosphonooxypyruvate + L-Glutamate (R04173, EC 2.6.1.52). Catalysed by phosphoserine aminotransferase: serC (K5L94_14295).
(3) O-Phospho-L-serine => L-Serine. Reaction R00582.

Further reactions
* 2-Phospho-D-glycerate <=> Phosphoenolpyruvate. 2-Phospho-D-glycerate <=> Phosphoenolpyruvate + H2O (R00658, EC 4.2.1.11). Catalysed by enolase 1/2/3: eno (K5L94_08870).
* Phosphoenolpyruvate => Oxaloacetate. Orthophosphate + Oxaloacetate <=> H2O + Phosphoenolpyruvate + CO2 (R00345, EC 4.1.1.31). Catalysed by phosphoenolpyruvate carboxylase: ppc (K5L94_03315).
* Acetate <=> Acetyl-CoA. ATP + Acetate + CoA <=> AMP + Diphosphate + Acetyl-CoA (R00235, EC 6.2.1.1). Catalysed by acetyl-CoA synthetase: acs (K5L94_21605).
* 2-Phospho-D-glycerate <=> 3-Phospho-D-glycerate (R01518, EC 5.4.2.11). Catalysed by 2,3-bisphosphoglycerate-dependent phosphoglycerate mutase: gpmA (K5L94_06710).
* Formate => CO2. Formate + NAD+ <=> H+ + CO2 + NADH (R00519, EC 1.17.1.9). Catalysed by formate dehydrogenase major subunit: fdnG (K5L94_18050); formate dehydrogenase iron-sulfur subunit: fdxH (K5L94_18055); formate dehydrogenase subunit gamma: K5L94_18060.
* S-Formylglutathione => Formate. S-Formylglutathione + H2O <=> Formate + Glutathione (R00527, EC 3.1.2.12). Catalysed by S-formylglutathione hydrolase: fghA (K5L94_07915), fghA (K5L94_18675).
